Pentose phosphate pathway in Nostoc punctiforme PCC 73102

Class: Carbohydrate degradation. Proteins placed by automatic annotation (unreviewed entries).

Sub-pathway: D-ribose 5-phosphate from D-ribulose 5-phosphate (non-oxidative stage)
Step 1 of 1: ribose-5-phosphate isomerase (EC 5.3.1.6). Genes: rpiA (Npun_R1123, B2IWA4)
  aldehydo-D-ribose 5-phosphate = D-ribulose 5-phosphate [RHEA:14657]

Sub-pathway: D-ribulose 5-phosphate from D-glucose 6-phosphate (oxidative stage)
Step 1 of 3: glucose-6-phosphate dehydrogenase (NADP(+)) (EC 1.1.1.49); glucose-6-phosphate dehydrogenase [NAD(P)(+)] (EC 1.1.1.363). Genes: zwf (Npun_F2978, B2IWP5), zwf (Npun_F3304, B2IZX3)
  D-glucose 6-phosphate + NADP(+) = 6-phospho-D-glucono-1,5-lactone + NADPH + H(+) [RHEA:15841]
Step 2 of 3: 6-phosphogluconolactonase (EC 3.1.1.31). Genes: pgl (Npun_R2520, B2J9Q0)
  6-phospho-D-glucono-1,5-lactone + H2O = 6-phospho-D-gluconate + H(+) [RHEA:12556]
Step 3 of 3: phosphogluconate dehydrogenase (NADP(+)-dependent, decarboxylating) (EC 1.1.1.44). Genes: Npun_R6307 (B2IX47)
  6-phospho-D-gluconate + NADP(+) = D-ribulose 5-phosphate + CO2 + NADPH [RHEA:10116]
